A KEGG organism pathway
Organism: Tessaracoccus defluvii (Prokaryotes > Bacteria > Actinomycetota > Tessaracoccus)
Derived from the reference map by orthology, which does not show that the pathway is active here.

Reactions:
  trans-Cinnamate => cis-3-(3-Carboxyethenyl)-3,5-cyclohexadiene-1,2-diol. trans-Cinnamate + Oxygen + NADH + H+ <=> cis-3-(3-Carboxyethenyl)-3,5-cyclohexadiene-1,2-diol + NAD+ (R06783, EC 1.14.12.19). Catalysed by 3-phenylpropionate/trans-cinnamate dioxygenase ferredoxin reductase component: H9L22_10315; 3-phenylpropionate/trans-cinnamate dioxygenase ferredoxin component: H9L22_03245.
  2-(1,2-Epoxy-1,2-dihydrophenyl)acetyl-CoA <=> 2-Oxepin-2(3H)-ylideneacetyl-CoA (R09837, EC 5.3.3.18). Catalysed by 2-(1,2-epoxy-1,2-dihydrophenyl)acetyl-CoA isomerase: H9L22_05700.
  3-Oxo-5,6-dehydrosuberyl-CoA => 5-Carboxy-2-pentenoyl-CoA. 3-Oxo-5,6-dehydrosuberyl-CoA + CoA <=> 5-Carboxy-2-pentenoyl-CoA + Acetyl-CoA (R09839, EC 2.3.1.223). Catalysed by 2-(1,2-epoxy-1,2-dihydrophenyl)acetyl-CoA isomerase: H9L22_05700.
  Phenylpropanoate => cis-3-(Carboxy-ethyl)-3,5-cyclo-hexadiene-1,2-diol. Phenylpropanoate + Oxygen + NADH + H+ <=> cis-3-(Carboxy-ethyl)-3,5-cyclo-hexadiene-1,2-diol + NAD+ (R06782, EC 1.14.12.19). Catalysed by 3-phenylpropionate/trans-cinnamate dioxygenase ferredoxin reductase component: H9L22_10315; 3-phenylpropionate/trans-cinnamate dioxygenase ferredoxin component: H9L22_03245.
  Phenethylamine <=> Phenylacetaldehyde. Phenethylamine + Oxygen + H2O <=> Phenylacetaldehyde + Ammonia + Hydrogen peroxide (R02613, EC 1.4.3.4). Catalysed by monoamine oxidase: H9L22_17805.

This pathway is Phenylalanine metabolism - Tessaracoccus defluvii.
KEGG pathway tdf00360
Class: Metabolism > Amino acid metabolism
